One subsystem of EMBL GEMs Oscillatoriales cyanobacterium JSC 12, a genome-scale metabolic model of Oscillatoriales cyanobacterium JSC 12: 29 reactions and 25 genes.
The model file names no subsystems; reactions are grouped by the subsystem or pathway that their identifiers have in BiGG, VMH, KEGG or MetaCyc, so a group may be only a fragment of its pathway.

- S-Adenosyl-L-methionine + H+ => S-Adenosylmethioninamine + CO2 in the cytosol. Adenosylmethionine decarboxylase (EC 4.1.1.50), encoded by WP_009556577.1.
- S-Adenosylmethioninamine + Putrescine => 5-Methylthioadenosine + H+ + Spermidine in the cytosol. Spermidine synthase (EC 2.5.1.16), encoded by WP_009556575.1.
- 5-Methylthioadenosine + Phosphate => Adenine + 5-Methylthio-5-deoxy-D-ribose 1-phosphate in the cytosol. 5  methylthioadenosine phosphorylase (EC 2.4.2.28), encoded by WP_009768323.1.
- 5-Methylthio-5-deoxy-D-ribose 1-phosphate <=> 5-Methylthio-5-deoxy-D-ribulose 1-phosphate in the cytosol. 5-methylthioribose-1-phosphate isomerase (EC 5.3.1.23), encoded by WP_009555796.1.
- 5-Methylthio-5-deoxy-D-ribulose 1-phosphate => H2O + 2,3-diketo-5-methylthio-1-phosphopentane in the cytosol. 5-Methylthio-5-deoxy-D-ribulose 1-phosphate dehydratase (EC 4.2.1.109), no gene assigned.
- 3 H2O + 2 Nicotinamide adenine dinucleotide + 2,3-diketo-5-methylthio-1-phosphopentane => Formate + 4 H+ + 2 Nicotinamide adenine dinucleotide - reduced + Phosphate + 2-keto-4-methylthiobutyrate in the cytosol. 2,3-diketo-5-methylthio-1-phosphopentane degradation reaction, no gene assigned.
- L-Glutamate + 2-keto-4-methylthiobutyrate => 2-Oxoglutarate + L-Methionine in the cytosol. 2-keto-4-methylthiobutyrate transamination (EC 2.6.1.5, 2.6.1.57), no gene assigned.
- 4-Aminobutanoate + 2-Oxoglutarate => L-Glutamate + Succinic semialdehyde in the cytosol. 4-aminobutyrate transaminase (EC 2.6.1.19), encoded by WP_009768433.1 or WP_009768899.1.
- Acetyl-CoA + L-Glutamate => N-Acetyl-L-glutamate + Coenzyme A + H+ in the cytosol. N-acetylglutamate synthase (EC 2.3.1.1), encoded by WP_009556437.1.
- N-Acetyl-L-glutamate + ATP => N-Acetyl-L-glutamyl 5-phosphate + ADP in the cytosol. Acetylglutamate kinase (EC 2.7.2.8), encoded by WP_009556863.1.
- N-Acetyl-L-glutamate 5-semialdehyde + Nicotinamide adenine dinucleotide phosphate + Phosphate <=> N-Acetyl-L-glutamyl 5-phosphate + H+ + Nicotinamide adenine dinucleotide phosphate - reduced in the cytosol. N-acetyl-g-glutamyl-phosphate reductase (EC 1.2.1.38), encoded by WP_009556230.1.
- N2-Acetyl-L-ornithine + 2-Oxoglutarate <=> N-Acetyl-L-glutamate 5-semialdehyde + L-Glutamate in the cytosol. Acetylornithine transaminase (EC 2.6.1.11), encoded by WP_009768433.1.
- N-Acetyl-L-glutamate 5-semialdehyde + H2O => Acetate + L-Glutamate 5-semialdehyde in the cytosol. N-acetylornithine deacetylase, no gene assigned.
- L-Glutamate 5-semialdehyde => 1-Pyrroline-5-carboxylate + H+ + H2O in the cytosol. L-glutamate 5-semialdehyde dehydratase (spontaneous), spontaneous (no gene).
- 1-Pyrroline-5-carboxylate + 2 H2O + Nicotinamide adenine dinucleotide => L-Glutamate + H+ + Nicotinamide adenine dinucleotide - reduced in the cytosol. 1-pyrroline-5-carboxylate dehydrogenase (EC 1.5.1.12), encoded by WP_083881217.1.
- ATP + L-Glutamate => ADP + L-Glutamate 5-phosphate in the cytosol. Glutamate 5-kinase (EC 2.7.2.11), encoded by WP_009557006.1.
- L-Glutamate 5-phosphate + H+ + Nicotinamide adenine dinucleotide phosphate - reduced => L-Glutamate 5-semialdehyde + Nicotinamide adenine dinucleotide phosphate + Phosphate in the cytosol. Glutamate-5-semialdehyde dehydrogenase (EC 1.2.1.41), encoded by WP_009555402.1 or WP_009556264.1.
- 1-Pyrroline-5-carboxylate + 2 H+ + Nicotinamide adenine dinucleotide phosphate - reduced => Nicotinamide adenine dinucleotide phosphate + L-Proline in the cytosol. Pyrroline-5-carboxylate reductase (EC 1.5.1.2), encoded by WP_083881203.1.
- Flavin adenine dinucleotide oxidized + L-Proline => 1-Pyrroline-5-carboxylate + Flavin adenine dinucleotide reduced + H+ in the cytosol. Proline dehydrogenase (EC 1.5.99.8), encoded by WP_083881217.1.
- 1-Pyrroline-5-carboxylate + 2 H+ + Nicotinamide adenine dinucleotide - reduced => Nicotinamide adenine dinucleotide + L-Proline in the cytosol. Pyrroline-5-carboxylate reductase(nadh) (EC 1.5.99.8), encoded by WP_083881203.1.
- H2O + Nicotinamide adenine dinucleotide + Succinic semialdehyde => 2 H+ + Nicotinamide adenine dinucleotide - reduced + Succinate in the cytosol. Succinate-semialdehyde dehydrogenase (NAD) (EC 1.2.1.24), encoded by WP_009769276.1.
- H2O + Nicotinamide adenine dinucleotide phosphate + Succinic semialdehyde => 2 H+ + Nicotinamide adenine dinucleotide phosphate - reduced + Succinate in the cytosol. Succinate-semialdehyde dehydrogenase (NADP) (EC 1.2.1.79), encoded by WP_009767842.1.
- 2 ATP + L-Glutamine + H2O + Bicarbonate => 2 ADP + Carbamoyl phosphate + L-Glutamate + 2 H+ + Phosphate in the cytosol. Carbamoyl-phosphate synthase (glutamine-hydrolysing) (EC 6.3.5.5), encoded by WP_009767639.1 and WP_009768863.1.
- Carbamoyl phosphate + Ornithine <=> L-Citrulline + H+ + Phosphate in the cytosol. Ornithine carbamoyltransferase (EC 2.1.3.3), encoded by WP_009769033.1.
- L-Aspartate + ATP + L-Citrulline => AMP + N(omega)-(L-Arginino)succinate + H+ + Diphosphate in the cytosol. Argininosuccinate synthase (EC 6.3.4.5), encoded by WP_009555755.1.
- N(omega)-(L-Arginino)succinate <=> L-Arginine + Fumarate in the cytosol. Argininosuccinate lyase (EC 4.3.2.1), encoded by WP_009556647.1.
- L-Arginine + H+ => Agmatine + CO2 in the cytosol. Arginine decarboxylase (EC 4.1.1.19), encoded by WP_009769305.1 or WP_083881187.1.
- Agmatine + H2O => Putrescine + Urea in the cytosol. Agmatinase (EC 3.5.3.11), encoded by WP_009555566.1 or WP_009769446.1.
- H+ + Ornithine => CO2 + Putrescine in the cytosol. Ornithine Decarboxylase (EC 4.1.1.17), encoded by WP_009769305.1.

Genes: WP_009768433.1, WP_009768899.1, WP_009556863.1, WP_009556437.1, WP_009556577.1, WP_009555566.1, WP_009769446.1, WP_009556230.1, WP_009769305.1, WP_083881187.1, WP_009556647.1, WP_009555755.1, WP_009767639.1, WP_009768863.1, WP_009555402.1, WP_009556264.1, WP_009557006.1, WP_009768323.1, WP_009555796.1, WP_009769033.1, WP_083881217.1, WP_083881203.1, WP_009556575.1, WP_009769276.1, WP_009767842.1

Subsystem: Arginine and proline metabolism